Pyridoxal 5'-phosphate salvage in Mangrovibacterium diazotrophicum

Class: Cofactor metabolism. Proteins placed by automatic annotation (unreviewed entries).

Sub-pathway: pyridoxal 5'-phosphate from pyridoxine 5'-phosphate
Step 1 of 1: pyridoxal 5'-phosphate synthase (EC 1.4.3.5). Genes: pdxH (BC643_0289, A0A419W396)
  pyridoxine 5'-phosphate + O2 = pyridoxal 5'-phosphate + H2O2 [RHEA:15149]
  pyridoxamine 5'-phosphate + O2 + H2O = pyridoxal 5'-phosphate + H2O2 + NH4(+) [RHEA:15817]
